Arginine biosynthesis in Allofrancisella guangzhouensis 08HL01032

Genome GCF_000815225.1 (Gammaproteobacteria); 4 of 12 orthologous groups present.

- ArgA, N-acetylglutamate synthase (COG1246; EC 2.3.1.1): SD28_RS04630 (WP_039124558.1, 130 aa)
- ArgD, Acetylornithine aminotransferase (COG0160; EC 2.6.1.11): SD28_RS01885 (WP_039123459.1, 444 aa)
- CarA, Carbamoylphosphate synthase small subunit (COG0505; EC 6.3.5.5): SD28_RS01365 (WP_039123350.1, 389 aa)
- CarB, Carbamoylphosphate synthase large subunit (COG0458; EC 6.3.5.5): SD28_RS01360 (WP_039123349.1, 1093 aa)
Not found in this genome: ArgJ (COG1364), ArgB (COG0548), ArgC (COG0002), ArgD (COG4992), ArgE (COG0624), ArgF (COG0078), ArgG (COG0137), ArgH (COG0165)
